Gut microbiome atlas model msp_1402: Transport
Organism: unclassified Lachnospiraceae (metagenomic species pangenome msp_1402)
157 reactions.
The model file names no subsystems; reactions are grouped by the subsystem or pathway that their identifiers have in BiGG, VMH, KEGG or MetaCyc, so a group may be only a fragment of its pathway.

1. t_Cl
   Cl- [boundary] <=> Cl- [cytosol]

2. t_Sulfate
   Sulfate [boundary] <=> Sulfate [cytosol]

3. t_Cu2+
   Cu2+ [boundary] <=> Cu2+ [cytosol]

4. t_Mg
   Mg [boundary] <=> Mg [cytosol]

5. t_Ca2+
   Ca2+ [boundary] <=> Ca2+ [cytosol]

6. t_NH3
   NH3 [boundary] <=> NH3 [cytosol]

7. t_H2O
   H2O [boundary] <=> H2O [cytosol]

8. t_Biomass
   Biomass [boundary] <=> Biomass [cytosol]

9. t_Butyrate
   Butyrate [boundary] <=> Butyrate [cytosol]

10. t_D-Lactate
   D-Lactate [boundary] <=> D-Lactate [cytosol]

11. t_Ethanol
   Ethanol [boundary] <=> Ethanol [cytosol]

12. t_Formate
   Formate [boundary] <=> Formate [cytosol]

13. t_H2
   H2 [boundary] <=> H2 [cytosol]

14. t_L-Lactate
   L-Lactate [boundary] <=> L-Lactate [cytosol]

15. t_Nitrite
   Nitrite [boundary] <=> Nitrite [cytosol]

16. t_Phosphate
   Phosphate [boundary] <=> Phosphate [cytosol]

17. t_Propionate
   Propionate [boundary] <=> Propionate [cytosol]

18. t_O2
   O2 [boundary] <=> O2 [cytosol]

19. t_D-Glucose
   D-Glucose [boundary] <=> D-Glucose [cytosol]

20. t_CO2
   CO2 [boundary] <=> CO2 [cytosol]

21. t_Acetate
   Acetate [boundary] <=> Acetate [cytosol]

22. t_Succinate
   Succinate [boundary] <=> Succinate [cytosol]

23. t_(S,S)-2,3-Butanediol
   (S,S)-2,3-Butanediol [boundary] <=> (S,S)-2,3-Butanediol [cytosol]

24. t_H2S
   H2S [boundary] <=> H2S [cytosol]

25. t_Fe2
   Fe2+ [boundary] <=> Fe2+ [cytosol]

26. t_fe3
   fe3 [boundary] <=> fe3 [cytosol]

27. t_Acetaldehyde
   Acetaldehyde [boundary] <=> Acetaldehyde [cytosol]

28. t_Adenosine
   Adenosine [boundary] <=> Adenosine [cytosol]

29. t_AMP
   AMP [boundary] <=> AMP [cytosol]

30. t_Amylotriose
   Amylotriose [boundary] <=> Amylotriose [cytosol]

31. t_BIOT
   BIOT [boundary] <=> BIOT [cytosol]

32. t_Choline
   Choline [boundary] <=> Choline [cytosol]

33. t_Cytidine
   Cytidine [boundary] <=> Cytidine [cytosol]

34. t_Cytosine
   Cytosine [boundary] <=> Cytosine [cytosol]

35. t_DAlanine
   D-Alanine [boundary] <=> D-Alanine [cytosol]

36. t_Deoxyadenosine
   Deoxyadenosine [boundary] <=> Deoxyadenosine [cytosol]

37. t_Deoxycytidine
   Deoxycytidine [boundary] <=> Deoxycytidine [cytosol]

38. t_Deoxyguanosine
   Deoxyguanosine [boundary] <=> Deoxyguanosine [cytosol]

39. t_Deoxyinosine
   Deoxyinosine [boundary] <=> Deoxyinosine [cytosol]

40. t_Deoxyuridine
   Deoxyuridine [boundary] <=> Deoxyuridine [cytosol]

41. t_DRibose
   D-Ribose [boundary] <=> D-Ribose [cytosol]

42. t_GLUM
   GLUM [boundary] <=> GLUM [cytosol]

43. t_Glycerol
   Glycerol [boundary] <=> Glycerol [cytosol]

44. t_GSH
   GSH [boundary] <=> GSH [cytosol]

45. t_Guanine
   Guanine [boundary] <=> Guanine [cytosol]

46. t_H2S2O3
   H2S2O3 [boundary] <=> H2S2O3 [cytosol]

47. t_Heme
   Heme [boundary] <=> Heme [cytosol]

48. t_Homocysteine
   Homocysteine [boundary] <=> Homocysteine [cytosol]

49. t_HYXN
   HYXN [boundary] <=> HYXN [cytosol]

50. t_Inosine
   Inosine [boundary] <=> Inosine [cytosol]

51. t_LACT
   LACT [boundary] <=> LACT [cytosol]

52. t_LAlanine
   L-Alanine [boundary] <=> L-Alanine [cytosol]

53. t_LArabinose
   L-Arabinose [boundary] <=> L-Arabinose [cytosol]

54. t_LArginine
   L-Arginine [boundary] <=> L-Arginine [cytosol]

55. t_LAsparagine
   L-Asparagine [boundary] <=> L-Asparagine [cytosol]

56. t_LAspartate
   L-Aspartate [boundary] <=> L-Aspartate [cytosol]

57. t_LCysteine
   L-Cysteine [boundary] <=> L-Cysteine [cytosol]

58. t_LGlutamate
   L-Glutamate [boundary] <=> L-Glutamate [cytosol]

59. t_LGlutamine
   L-Glutamine [boundary] <=> L-Glutamine [cytosol]

60. t_LHistidine
   L-Histidine [boundary] <=> L-Histidine [cytosol]

61. t_LInositol
   L-Inositol [boundary] <=> L-Inositol [cytosol]

62. t_LIsoleucine
   L-Isoleucine [boundary] <=> L-Isoleucine [cytosol]

63. t_LLeucine
   L-Leucine [boundary] <=> L-Leucine [cytosol]

64. t_LLysine
   L-Lysine [boundary] <=> L-Lysine [cytosol]

65. t_LMethionine
   L-Methionine [boundary] <=> L-Methionine [cytosol]

66. t_LPhenylalanine
   L-Phenylalanine [boundary] <=> L-Phenylalanine [cytosol]

67. t_LThreonine
   L-Threonine [boundary] <=> L-Threonine [cytosol]

68. t_LTryptophan
   L-Tryptophan [boundary] <=> L-Tryptophan [cytosol]

69. t_LTyrosine
   L-Tyrosine [boundary] <=> L-Tyrosine [cytosol]

70. t_LValine
   L-Valine [boundary] <=> L-Valine [cytosol]

71. t_Maltose
   Maltose [boundary] <=> Maltose [cytosol]

72. t_Niacin
   Niacin [boundary] <=> Niacin [cytosol]

73. t_Ornithine
   Ornithine [boundary] <=> Ornithine [cytosol]

74. t_PPi
   PPi [boundary] <=> PPi [cytosol]

75. t_Pyridoxol
   Pyridoxol [boundary] <=> Pyridoxol [cytosol]

76. t_XAN
   XAN [boundary] <=> XAN [cytosol]

77. t_1,3Propanediol
   1,3-Propanediol [boundary] <=> 1,3-Propanediol [cytosol]

78. t_5Deoxyadenosine
   5'-Deoxyadenosine [boundary] <=> 5'-Deoxyadenosine [cytosol]

79. t_Acetoacetate
   Acetoacetate [boundary] <=> Acetoacetate [cytosol]

80. t_Calomide
   Calomide [boundary] <=> Calomide [cytosol]

81. t_Cbl
   Cbl [boundary] <=> Cbl [cytosol]

82. t_Citrate
   Citrate [boundary] <=> Citrate [cytosol]

83. t_CysGly
   Cys-Gly [boundary] <=> Cys-Gly [cytosol]

84. t_Dulcose
   Dulcose [boundary] <=> Dulcose [cytosol]

85. t_Glycine
   Glycine [boundary] <=> Glycine [cytosol]

86. t_Glycolaldehyde
   Glycolaldehyde [boundary] <=> Glycolaldehyde [cytosol]

87. t_LProline
   L-Proline [boundary] <=> L-Proline [cytosol]

88. t_Maltohexaose
   Maltohexaose [boundary] <=> Maltohexaose [cytosol]

89. t_Methanol
   Methanol [boundary] <=> Methanol [cytosol]

90. t_NAcetylDglucosamine
   N-Acetyl-D-glucosamine [boundary] <=> N-Acetyl-D-glucosamine [cytosol]

91. t_PM
   PM [boundary] <=> PM [cytosol]

92. t_Putrescine
   Putrescine [boundary] <=> Putrescine [cytosol]

93. t_Pyridoxal
   Pyridoxal [boundary] <=> Pyridoxal [cytosol]

94. t_Riboflavin
   Riboflavin [boundary] <=> Riboflavin [cytosol]

95. t_Spermidine
   Spermidine [boundary] <=> Spermidine [cytosol]

96. t_Sucrose
   Sucrose [boundary] <=> Sucrose [cytosol]

97. t_Thiamin
   Thiamin [boundary] <=> Thiamin [cytosol]

98. t_Thymidine
   Thymidine [boundary] <=> Thymidine [cytosol]

99. t_Thyminose
   Thyminose [boundary] <=> Thyminose [cytosol]

100. t_Uracil
   Uracil [boundary] <=> Uracil [cytosol]

101. t_Uridine
   Uridine [boundary] <=> Uridine [cytosol]

102. t_Mn2+
   Mn2+ [boundary] <=> Mn2+ [cytosol]

103. t_Formaldehyde
   Formaldehyde [boundary] <=> Formaldehyde [cytosol]

104. t_Fumarate
   Fumarate [boundary] <=> Fumarate [cytosol]

105. t_Oxidized glutathione
   Oxidized glutathione [boundary] <=> Oxidized glutathione [cytosol]

106. t_Adenine
   Adenine [boundary] <=> Adenine [cytosol]

107. t_Nicotinamide
   Nicotinamide [boundary] <=> Nicotinamide [cytosol]

108. t_4-Hydroxybenzoate
   4-Hydroxybenzoate [boundary] <=> 4-Hydroxybenzoate [cytosol]

109. t_Co2+
   Co2+ [boundary] <=> Co2+ [cytosol]

110. t_D-Glutamate
   D-Glutamate [boundary] <=> D-Glutamate [cytosol]

111. t_Nitrate
   Nitrate [boundary] <=> Nitrate [cytosol]

112. t_Chorismate
   Chorismate [boundary] <=> Chorismate [cytosol]

113. t_Folate
   Folate [boundary] <=> Folate [cytosol]

114. t_N-Acetyl-D-mannosamine
   N-Acetyl-D-mannosamine [boundary] <=> N-Acetyl-D-mannosamine [cytosol]

115. t_Siroheme
   Siroheme [boundary] <=> Siroheme [cytosol]

116. t_Menaquinone 7
   Menaquinone 7 [boundary] <=> Menaquinone 7 [cytosol]

117. NADH dehydrogenase (menaquinone-7 & 4 protons) (rxn13727), EC 1.6.5.3
   NADH [cytosol] + 5 H+ [cytosol] + Menaquinone 7 [cytosol] => NAD [cytosol] + mql7 [cytosol] + 4 H+ [extracellularC]

118. NADH dehydrogenase (Menaquinone 7 & 2 protons) (rxn12665)
   NADH [cytosol] + 3 H+ [cytosol] + Menaquinone 7 [cytosol] => NAD [cytosol] + mql7 [cytosol] + 2 H+ [extracellularC]

119. t_2-Demethylmenaquinone 8
   2-Demethylmenaquinone 8 [boundary] <=> 2-Demethylmenaquinone 8 [cytosol]

120. NADH dehydrogenase (demethylmenaquinone-8 & 3 protons) (periplasm) (rxn08974), EC 1.6.5.3
   NADH [cytosol] + 2-Demethylmenaquinone 8 [cytosol] + H+ [extracellularC] => NAD [cytosol] + 2-Demethylmenaquinol 8 [cytosol]

121. NADH dehydrogenase (demethylmenaquinone-8 & 2.8 protons) (rxn10124), EC 1.6.5.3
   NADH [cytosol] + 3.8 H+ [cytosol] + 2-Demethylmenaquinone 8 [cytosol] => NAD [cytosol] + 2-Demethylmenaquinol 8 [cytosol] + 2.8 H+ [extracellularC]

122. t_Menaquinone 8
   Menaquinone 8 [boundary] <=> Menaquinone 8 [cytosol]

123. NADH dehydrogenase (menaquinone-8 & 3 protons) (periplasm) (rxn08973), EC 1.6.5.3
   NADH [cytosol] + 4 H+ [cytosol] + Menaquinone 8 [cytosol] => NAD [cytosol] + Menaquinol 8 [cytosol] + 3 H+ [extracellularC]

124. NADH dehydrogenase (menaquinone-8 & 2 protons) (rxn10123), EC 1.6.5.3
   NADH [cytosol] + 3 H+ [cytosol] + Menaquinone 8 [cytosol] => NAD [cytosol] + Menaquinol 8 [cytosol] + 2 H+ [extracellularC]

125. t_Ubiquinone-8
   Ubiquinone-8 [boundary] <=> Ubiquinone-8 [cytosol]

126. t_2-Oxobutyrate
   2-Oxobutyrate [boundary] <=> 2-Oxobutyrate [cytosol]

127. t_3MOP
   3MOP [boundary] <=> 3MOP [cytosol]

128. t_ABEE
   ABEE [boundary] <=> ABEE [cytosol]

129. t_Neu5Ac
   Neu5Ac [boundary] <=> Neu5Ac [cytosol]

130. t_Glycerol-3-phosphate
   Glycerol-3-phosphate [boundary] <=> Glycerol-3-phosphate [cytosol]

131. t_H+
   H+ [boundary] <=> H+ [cytosol]

132. t_indol
   indol [boundary] <=> indol [cytosol]

133. t_Nicotinamide ribonucleotide
   Nicotinamide ribonucleotide [boundary] <=> Nicotinamide ribonucleotide [cytosol]

134. t_PAN
   PAN [boundary] <=> PAN [cytosol]

135. t_Pyridoxal phosphate
   Pyridoxal phosphate [boundary] <=> Pyridoxal phosphate [cytosol]

136. t_Zn2+
   Zn2+ [boundary] <=> Zn2+ [cytosol]

137. t_1,2-Diacyl-sn-glycerol dioctadecanoyl
   1,2-Diacyl-sn-glycerol dioctadecanoyl [boundary] <=> 1,2-Diacyl-sn-glycerol dioctadecanoyl [cytosol]

138. t_meso-2,6-Diaminopimelate
   meso-2,6-Diaminopimelate [boundary] <=> meso-2,6-Diaminopimelate [cytosol]

139. t_L-Serine
   L-Serine [boundary] <=> L-Serine [cytosol]

140. t_D-Fructose
   D-Fructose [boundary] <=> D-Fructose [cytosol]

141. t_D-Mannose
   D-Mannose [boundary] <=> D-Mannose [cytosol]

142. t_Oxalate
   Oxalate [boundary] <=> Oxalate [cytosol]

143. t_beta D-Galactose
   beta D-Galactose [boundary] <=> beta D-Galactose [cytosol]

144. t_Arabinan
   Arabinan [boundary] <=> Arabinan [cytosol]

145. t_Starch
   Starch [boundary] <=> Starch [cytosol]

146. t_octanoate
   octanoate [boundary] <=> octanoate [cytosol]

147. t_Amylose
   Amylose [boundary] <=> Amylose [cytosol]

148. t_Isovaleric_acid
   Isovaleric acid [boundary] <=> Isovaleric acid [cytosol]

149. t_H2O2
   H2O2 [boundary] <=> H2O2 [cytosol]

150. t_Nitric_oxide
   NO [boundary] <=> NO [cytosol]

151. NADH dehydrogenase (ubiquinone-8 & 3 protons) (periplasm) (rxn08972), EC 1.6.5.3
   NADH [cytosol] + 4 H+ [cytosol] + Ubiquinone-8 [cytosol] => NAD [cytosol] + Ubiquinol-8 [cytosol] + 3 H+ [extracellularC]

152. NADH:ubiquinone oxidoreductase (rxn06111), EC 1.6.5.3, 1.6.99.3
   QH2 [cytosol] => Q [cytosol] + 2 H+ [extracellularC]

153. NADH dehydrogenase (ubiquinone-8 & 4 protons) (rxn13726), EC 1.6.5.3
   NADH [cytosol] + 5 H+ [cytosol] + Ubiquinone-8 [cytosol] => NAD [cytosol] + Ubiquinol-8 [cytosol] + 4 H+ [extracellularC]

154. NADH dehydrogenase (methylmenaquinone-7 & 4 protons) (rxn13729), EC 1.6.5.3
   NADH [cytosol] + 5 H+ [cytosol] + methylmenaquinone 7 [cytosol] => NAD [cytosol] + methymenaquinol 7 [cytosol] + 4 H+ [extracellularC]

155. NADH dehydrogenase (ubiquinone-8 & 3.5 protons) (rxn10122), EC 1.6.5.3
   NADH [cytosol] + 4.5 H+ [cytosol] + Ubiquinone-8 [cytosol] => NAD [cytosol] + Ubiquinol-8 [cytosol] + 3.5 H+ [extracellularC]

156. t_Sulfite
   Sulfite [boundary] <=> Sulfite [cytosol]

157. t_Nitrogen
   N2 [boundary] <=> N2 [cytosol]